Pathway: Phenylalanine metabolism - Superficieibacter sp. HKU1
KEGG pathway supe00360
Organism: Superficieibacter sp. HKU1 (Prokaryotes > Bacteria > Enterobacteria > Superficieibacter)
The steps and any description are KEGG's general ones. This genome's genes are matched to them by orthology.
Class: Metabolism > Amino acid metabolism

Reactions
- Phenylpyruvate <=> L-Phenylalanine. L-Phenylalanine + 2-Oxoglutarate <=> Phenylpyruvate + L-Glutamate (R00694, EC 2.6.1.1, 2.6.1.57, 2.6.1.9). Catalysed by aspartate aminotransferase: P0H77_08745; histidinol-phosphate aminotransferase: hisC (P0H77_13670); aromatic-amino-acid transaminase: tyrB (P0H77_21110).
- D-Phenylalanine => Phenylpyruvate. D-Phenylalanine + H2O + Quinone <=> Phenylpyruvate + Ammonia + Hydroquinone (R01374, EC 1.4.5.1). Catalysed by D-amino-acid dehydrogenase: P0H77_12510.
- 2-Phenylacetamide => Phenylacetic acid. 2-Phenylacetamide + H2O <=> Phenylacetic acid + Ammonia (R02540, EC 3.5.1.4). Catalysed by amidase: P0H77_06900.
- L-Phenylalanine => N-Acetyl-L-phenylalanine. Acetyl-CoA + L-Phenylalanine <=> CoA + N-Acetyl-L-phenylalanine (R00693, EC 2.3.1.53). Catalysed by L-phenylalanine/L-methionine N-acetyltransferase: yhhY (P0H77_01765).
